# Cellular respiration > oxidative phosphorylation > cytochrome c > CCM cytochrome c maturation system (system I) > CcmABC complex

Organism: Solanum lycopersicum
Source: MapMan bin assignment (MapMan store resource 539)

Cellular respiration > oxidative phosphorylation > cytochrome c > CCM cytochrome c maturation system (system I) > CcmABC complex > ATP-binding component CcmA (1):
ABCI10

Cellular respiration > oxidative phosphorylation > cytochrome c > CCM cytochrome c maturation system (system I) > CcmABC complex > integral membrane component CcmB (3):
orf206, Solyc11g028160, yp_009430461.1

Cellular respiration > oxidative phosphorylation > cytochrome c > CCM cytochrome c maturation system (system I) > CcmABC complex > component CcmC (4):
Solyc00g500242 Solyc00g500277 Solyc12g035840 yp_009430455.1

Identifier: 2.4.4.2.1
Parent bin: Cellular respiration > oxidative phosphorylation > cytochrome c > CCM cytochrome c maturation system (system I)
Child terms with annotated genes: Cellular respiration > oxidative phosphorylation > cytochrome c > CCM cytochrome c maturation system (system I) > CcmABC complex > ATP-binding component CcmA (1); Cellular respiration > oxidative phosphorylation > cytochrome c > CCM cytochrome c maturation system (system I) > CcmABC complex > integral membrane component CcmB (3); Cellular respiration > oxidative phosphorylation > cytochrome c > CCM cytochrome c maturation system (system I) > CcmABC complex > component CcmC (4)
